(R)-pantothenate biosynthesis in Streptomyces lincolnensis

Class: Cofactor biosynthesis. Proteins placed by automatic annotation (unreviewed entries).

Sub-pathway: (R)-pantoate from 3-methyl-2-oxobutanoate
Step 1 of 2: 3-methyl-2-oxobutanoate hydroxymethyltransferase (EC 2.1.2.11). Genes: panB (SLINC_2582, A0A1B1M848)
  (6R)-5,10-methylene-5,6,7,8-tetrahydrofolate + 3-methyl-2-oxobutanoate + H2O = 2-dehydropantoate + (6S)-5,6,7,8-tetrahydrofolate [RHEA:11824]
Step 2 of 2: 2-dehydropantoate 2-reductase (EC 1.1.1.169). Genes: SLINC_2702 (A0A1B1M8F8)
  (R)-pantoate + NADP(+) = 2-dehydropantoate + NADPH + H(+) [RHEA:16233]

Sub-pathway: beta-alanine from L-aspartate
Step 1 of 1: aspartate 1-decarboxylase (EC 4.1.1.11). Genes: panD (SLINC_5469, A0A1B1MGP5), panD (SLINC_7333, A0A1B1MM05)
  L-aspartate + H(+) = beta-alanine + CO2 [RHEA:19497]

Sub-pathway: (R)-pantothenate from (R)-pantoate and beta-alanine
Step 1 of 1: pantoate--beta-alanine ligase (AMP-forming) (EC 6.3.2.1). Genes: panC (SLINC_4779, A0A1B1MER2)
  (R)-pantoate + beta-alanine + ATP = (R)-pantothenate + AMP + diphosphate + H(+) [RHEA:10912]
